# Tyrosine metabolism - Oncorhynchus keta (chum salmon)
KEGG pathway oke00350
Organism: Oncorhynchus keta (chum salmon) (Eukaryotes > Animals > Fishes > other Teleostei)
The steps and any description are KEGG's general ones. This genome's genes are matched to them by orthology.
Class: Metabolism > Amino acid metabolism

Tyrosine degradation, tyrosine => homogentisate (module M00044, complete in this genome)
1. L-Tyrosine => 3-(4-Hydroxyphenyl)pyruvate. L-Tyrosine + 2-Oxoglutarate <=> 3-(4-Hydroxyphenyl)pyruvate + L-Glutamate (R00734, EC 2.6.1.1, 2.6.1.5). Catalysed by tyrosine aminotransferase: 118396611, 118401321; aspartate aminotransferase, cytoplasmic: 118402783, 118398614, got1l1 (118358334); aspartate aminotransferase, mitochondrial: 118401250, 118359910, 118393908, got2a (118396684). Alternatively: L-Tyrosine + H2O + Oxygen <=> 3-(4-Hydroxyphenyl)pyruvate + Ammonia + Hydrogen peroxide (R00729, EC 1.4.3.2). Catalysed by L-amino-acid oxidase: 118373662, 118397336.
2. 3-(4-Hydroxyphenyl)pyruvate => Homogentisate. 3-(4-Hydroxyphenyl)pyruvate + Oxygen <=> Homogentisate + CO2 (R02521, EC 1.13.11.27). Catalysed by 4-hydroxyphenylpyruvate dioxygenase: 118393102, hpda (118382516), 118358253.
3. Homogentisate => 4-Maleylacetoacetate. Homogentisate + Oxygen <=> 4-Maleylacetoacetate (R02519, EC 1.13.11.5). Catalysed by homogentisate 1,2-dioxygenase: 118361169, 118376920.
4. 4-Maleylacetoacetate <=> 4-Fumarylacetoacetate (R03181, EC 5.2.1.2). Catalysed by maleylacetoacetate isomerase: gstz1 (118362512).
5. 4-Fumarylacetoacetate => Acetoacetate + Fumarate. Acetoacetate + Fumarate <=> 4-Fumarylacetoacetate + H2O (R01364, EC 3.7.1.2). Catalysed by fumarylacetoacetase: 118372198, 118379440.

Catecholamine biosynthesis, tyrosine => dopamine => noradrenaline => adrenaline (module M00042, complete in this genome)
1. L-Tyrosine => 3,4-Dihydroxy-L-phenylalanine. L-Tyrosine + Oxygen <=> 3,4-Dihydroxy-L-phenylalanine + H2O (R00731, EC 1.14.18.1). Catalysed by tyrosinase: 118398111, 118399383, tyr (118381912). Alternatively: Tetrahydrobiopterin + L-Tyrosine + Oxygen <=> 3,4-Dihydroxy-L-phenylalanine + Dihydrobiopterin + H2O (R01815, EC 1.14.16.2). Catalysed by tyrosine 3-monooxygenase: th (118396296), 118365892, 118392479.
2. 3,4-Dihydroxy-L-phenylalanine => Dopamine. 3,4-Dihydroxy-L-phenylalanine <=> Dopamine + CO2 (R02080, EC 4.1.1.28). Catalysed by aromatic-L-amino-acid/L-tryptophan decarboxylase: 118364550, 118367717.
3. Dopamine => L-Noradrenaline. Dopamine + 2 Ascorbate + Oxygen <=> L-Noradrenaline + 2 Monodehydroascorbate + H2O (R02535, EC 1.14.17.1). Catalysed by dopamine beta-monooxygenase: 118391620.
4. L-Noradrenaline => L-Adrenaline. S-Adenosyl-L-methionine + L-Noradrenaline <=> S-Adenosyl-L-homocysteine + L-Adrenaline (R02533, EC 2.1.1.28). Catalysed by phenylethanolamine N-methyltransferase: 118369033.

Thyroid hormone biosynthesis, tyrosine => triiodothyronine/thyroxine (module M00043, complete in this genome)
1. L-Tyrosine => 3-Iodo-L-tyrosine. Hydroiodic acid + 3-Iodo-L-tyrosine <=> Iodine + L-Tyrosine (R03539, EC 1.11.1.8). Catalysed by thyroid peroxidase: epx (118377954), tpo (118369032).
2. 3-Iodo-L-tyrosine => 3,5-Diiodo-L-tyrosine. Hydroiodic acid + 3,5-Diiodo-L-tyrosine <=> 3-Iodo-L-tyrosine + Iodine (R03973, EC 1.11.1.8). Catalysed by thyroid peroxidase: epx, tpo.
3. 3,5-Diiodo-L-tyrosine => Triiodothyronine. 3-Iodo-L-tyrosine + 3,5-Diiodo-L-tyrosine + Hydrogen peroxide <=> Triiodothyronine + Dehydroalanine + 2 H2O (R03953, EC 1.11.1.8). Catalysed by thyroid peroxidase: epx, tpo.
4. From the product of step 2: 3,5-Diiodo-L-tyrosine => Thyroxine. 2 3,5-Diiodo-L-tyrosine + Hydrogen peroxide <=> Thyroxine + Dehydroalanine + 2 H2O (R03208, EC 1.11.1.8). Catalysed by thyroid peroxidase: epx, tpo.

Further reactions
  3,4-Dihydroxyphenylacetaldehyde => 3,4-Dihydroxyphenylacetate. 3,4-Dihydroxyphenylacetaldehyde + NAD+ + H2O <=> 3,4-Dihydroxyphenylacetate + NADH + H+ (R03300, EC 1.2.1.5). Catalysed by aldehyde dehydrogenase (NAD(P)+): aldh3b4 (118392934), 127914554, 118384738.
  3,4-Dihydroxyphenylacetate => Homovanillate. S-Adenosyl-L-methionine + 3,4-Dihydroxyphenylacetate <=> S-Adenosyl-L-homocysteine + Homovanillate (R03304, EC 2.1.1.6). Catalysed by catechol O-methyltransferase: comtb (118388359), tomt (118389215), comta (118398862), 118400093.
  3,4-Dihydroxyphenylacetaldehyde => 3,4-Dihydroxyphenylacetate. 3,4-Dihydroxyphenylacetaldehyde + NADP+ + H2O <=> 3,4-Dihydroxyphenylacetate + NADPH + H+ (R03302, EC 1.2.1.5). Catalysed by aldehyde dehydrogenase (NAD(P)+): aldh3b4, 127914554, 118384738.
  L-Dopachrome <=> 5,6-Dihydroxyindole-2-carboxylate (R03673, EC 5.3.3.12). Catalysed by dopachrome tautomerase: 118373471, 118367019.
  5,6-Dihydroxyindole-2-carboxylate => 5,6-Indolequinone-2-carboxylic acid. 2 5,6-Dihydroxyindole-2-carboxylate + Oxygen <=> 2 5,6-Indolequinone-2-carboxylic acid + 2 H2O (R08965, EC 1.14.18.-). Catalysed by tyrosinase-related protein 1: 118368772, 118382514, 118391986.
  5,6-Dihydroxyindole => Indole-5,6-quinone. 2 5,6-Dihydroxyindole + Oxygen <=> 2 Indole-5,6-quinone + 2 H2O (R04884, EC 1.14.18.1). Catalysed by tyrosinase: 118398111, 118399383, tyr.
  L-Tyrosine => Tyramine. L-Tyrosine <=> Tyramine + CO2 (R00736, EC 4.1.1.28). Catalysed by aromatic-L-amino-acid/L-tryptophan decarboxylase: 118364550, 118367717.
  Tyramine => 4-Hydroxyphenylacetaldehyde. Tyramine + H2O + Oxygen <=> 4-Hydroxyphenylacetaldehyde + Ammonia + Hydrogen peroxide (R02382, EC 1.4.3.21, 1.4.3.4). Catalysed by monoamine oxidase: 118366589, maoa (118370600), si:ch211-127i16.2 (118387590); primary-amine oxidase: 118365423, 118384553.
  4-Hydroxyphenylacetaldehyde <=> 4-Hydroxyphenylacetate. 4-Hydroxyphenylacetaldehyde + NAD+ + H2O <=> 4-Hydroxyphenylacetate + NADH + H+ (R02695, EC 1.2.1.5). Catalysed by aldehyde dehydrogenase (NAD(P)+): aldh3b4, 127914554, 118384738.
  3-Fumarylpyruvate => Pyruvate + Fumarate. 3-Fumarylpyruvate + H2O <=> Fumarate + Pyruvate (R01085, EC 3.7.1.5). Catalysed by acylpyruvate hydrolase: fahd1 (118372862).
  Gentisate aldehyde => 2,5-Dihydroxybenzoate. 2,5-Dihydroxybenzoate + Hydrogen peroxide <=> Gentisate aldehyde + Oxygen + H2O (R02657, EC 1.2.3.1). Catalysed by aldehyde oxidase: aox6 (118370164), aox5 (118363697).
  4-Hydroxyphenylacetaldehyde <=> 4-Hydroxyphenylacetate. 4-Hydroxyphenylacetaldehyde + NADP+ + H2O <=> 4-Hydroxyphenylacetate + NADPH + H+ (R02697, EC 1.2.1.5). Catalysed by aldehyde dehydrogenase (NAD(P)+): aldh3b4, 127914554, 118384738.
  L-Tyrosine => Dopaquinone. 3,4-Dihydroxy-L-phenylalanine + L-Tyrosine + Oxygen <=> Dopaquinone + 3,4-Dihydroxy-L-phenylalanine + H2O (R02078, EC 1.14.18.1). Catalysed by tyrosinase: 118398111, 118399383, tyr.
  3-(4-Hydroxyphenyl)pyruvate <=> 2-Hydroxy-3-(4-hydroxyphenyl)propenoate (R03342, EC 5.3.2.1). Catalysed by phenylpyruvate tautomerase: 118363386, 118376257.
  Dopamine => 3,4-Dihydroxyphenylacetaldehyde. Dopamine + H2O + Oxygen <=> 3,4-Dihydroxyphenylacetaldehyde + Ammonia + Hydrogen peroxide (R04300, EC 1.4.3.21, 1.4.3.4). Catalysed by monoamine oxidase: 118366589, maoa, si:ch211-127i16.2; primary-amine oxidase: 118365423, 118384553.
  Dopamine => 3-Methoxytyramine. S-Adenosyl-L-methionine + Dopamine <=> S-Adenosyl-L-homocysteine + 3-Methoxytyramine (R04301, EC 2.1.1.6). Catalysed by catechol O-methyltransferase: comtb, tomt, comta, 118400093.
  3-Methoxytyramine => 3-Methoxy-4-hydroxyphenylacetaldehyde. 3-Methoxytyramine + H2O + Oxygen <=> 3-Methoxy-4-hydroxyphenylacetaldehyde + Hydrogen peroxide + Ammonia (R04890, EC 1.4.3.4). Catalysed by monoamine oxidase: 118366589, maoa, si:ch211-127i16.2.
  3-Methoxy-4-hydroxyphenylacetaldehyde => Homovanillate. 3-Methoxy-4-hydroxyphenylacetaldehyde + NAD+ + H2O <=> Homovanillate + NADH + H+ (R04888, EC 1.2.1.5). Catalysed by aldehyde dehydrogenase (NAD(P)+): aldh3b4, 127914554, 118384738.
  3-Methoxy-4-hydroxyphenylacetaldehyde => Homovanillate. 3-Methoxy-4-hydroxyphenylacetaldehyde + NADP+ + H2O <=> Homovanillate + NADPH + H+ (R04889, EC 1.2.1.5). Catalysed by aldehyde dehydrogenase (NAD(P)+): aldh3b4, 127914554, 118384738.
  L-Noradrenaline => 3,4-Dihydroxymandelaldehyde. L-Noradrenaline + H2O + Oxygen <=> 3,4-Dihydroxymandelaldehyde + Ammonia + Hydrogen peroxide (R02532, EC 1.4.3.4). Catalysed by monoamine oxidase: 118366589, maoa, si:ch211-127i16.2.
  3,4-Dihydroxymandelaldehyde <=> 3,4-Dihydroxymandelate. 3,4-Dihydroxymandelaldehyde + NAD+ + H2O <=> 3,4-Dihydroxymandelate + NADH + H+ (R04882, EC 1.2.1.5). Catalysed by aldehyde dehydrogenase (NAD(P)+): aldh3b4, 127914554, 118384738.
  3,4-Dihydroxymandelate <=> 3-Methoxy-4-hydroxymandelate. S-Adenosyl-L-methionine + 3,4-Dihydroxymandelate <=> S-Adenosyl-L-homocysteine + 3-Methoxy-4-hydroxymandelate (R04887, EC 2.1.1.6). Catalysed by catechol O-methyltransferase: comtb, tomt, comta, 118400093.
  3,4-Dihydroxymandelaldehyde <=> 3,4-Dihydroxymandelate. 3,4-Dihydroxymandelaldehyde + NADP+ + H2O <=> 3,4-Dihydroxymandelate + NADPH + H+ (R04883, EC 1.2.1.5). Catalysed by aldehyde dehydrogenase (NAD(P)+): aldh3b4, 127914554, 118384738.
  L-Noradrenaline => L-Normetanephrine. S-Adenosyl-L-methionine + L-Noradrenaline <=> S-Adenosyl-L-homocysteine + L-Normetanephrine (R02534, EC 2.1.1.6). Catalysed by catechol O-methyltransferase: comtb, tomt, comta, 118400093.
  L-Normetanephrine => 3-Methoxy-4-hydroxyphenylglycolaldehyde. L-Normetanephrine + H2O + Oxygen <=> 3-Methoxy-4-hydroxyphenylglycolaldehyde + Ammonia + Hydrogen peroxide (R04893, EC 1.4.3.4). Catalysed by monoamine oxidase: 118366589, maoa, si:ch211-127i16.2.
  3-Methoxy-4-hydroxyphenylglycolaldehyde => 3-Methoxy-4-hydroxymandelate. 3-Methoxy-4-hydroxyphenylglycolaldehyde + NAD+ + H2O <=> 3-Methoxy-4-hydroxymandelate + NADH + H+ (R04891, EC 1.2.1.5). Catalysed by aldehyde dehydrogenase (NAD(P)+): aldh3b4, 127914554, 118384738.
  3-Methoxy-4-hydroxyphenylglycolaldehyde => 3-Methoxy-4-hydroxymandelate. 3-Methoxy-4-hydroxyphenylglycolaldehyde + NADP+ + H2O <=> 3-Methoxy-4-hydroxymandelate + NADPH + H+ (R04892, EC 1.2.1.5). Catalysed by aldehyde dehydrogenase (NAD(P)+): aldh3b4, 127914554, 118384738.
  L-Adrenaline => 3,4-Dihydroxymandelaldehyde. L-Adrenaline + H2O + Oxygen <=> 3,4-Dihydroxymandelaldehyde + Methylamine + Hydrogen peroxide (R02919, EC 1.4.3.4). Catalysed by monoamine oxidase: 118366589, maoa, si:ch211-127i16.2.
  L-Adrenaline => L-Metanephrine. S-Adenosyl-L-methionine + L-Adrenaline <=> S-Adenosyl-L-homocysteine + L-Metanephrine (R02920, EC 2.1.1.6). Catalysed by catechol O-methyltransferase: comtb, tomt, comta, 118400093.
  L-Metanephrine => 3-Methoxy-4-hydroxyphenylglycolaldehyde. L-Metanephrine + H2O + Oxygen <=> 3-Methoxy-4-hydroxyphenylglycolaldehyde + Hydrogen peroxide + Methylamine (R04894, EC 1.4.3.4). Catalysed by monoamine oxidase: 118366589, maoa, si:ch211-127i16.2.
  3,4-Dihydroxyphenylethyleneglycol <=> 3,4-Dihydroxymandelaldehyde. 3,4-Dihydroxyphenylethyleneglycol + NAD+ <=> 3,4-Dihydroxymandelaldehyde + NADH + H+ (R04880, EC 1.1.1.1). Catalysed by S-(hydroxymethyl)glutathione dehydrogenase / alcohol dehydrogenase: 118362627, 118379376.
  3,4-Dihydroxyphenylethyleneglycol => 3-Methoxy-4-hydroxyphenylethyleneglycol. S-Adenosyl-L-methionine + 3,4-Dihydroxyphenylethyleneglycol <=> S-Adenosyl-L-homocysteine + 3-Methoxy-4-hydroxyphenylethyleneglycol (R04881, EC 2.1.1.6). Catalysed by catechol O-methyltransferase: comtb, tomt, comta, 118400093.

Compounds on the reference map, across all species
Pyruvate; Succinate; L-Tyrosine; Fumarate; Phenol; Acetoacetate; Succinate semialdehyde; 3,4-Dihydroxy-L-phenylalanine; Tyramine; Hydroquinone; Homogentisate; L-Noradrenaline; 2,5-Dihydroxybenzoate; 4-Hydroxyphenylacetate; L-Adrenaline; 4-Coumarate; Dopaquinone; 4-Maleylacetoacetate; 3,5-Diiodo-L-tyrosine; 4-Fumarylacetoacetate; 3,4-Dihydroxyphenylacetate; 3-(4-Hydroxyphenyl)pyruvate; Maleic acid; L-Dopachrome; Thyroxine; Rosmarinate; Maleylpyruvate; N-Methyltyramine; Triiodothyronine; 3-Fumarylpyruvate; 3-Iodo-L-tyrosine; 2-Oxohept-3-enedioate; 4-Chlorophenylacetate; Dopamine; 4-Hydroxyphenylacetaldehyde; (R)-3-(4-Hydroxyphenyl)lactate; 3,4-Dihydroxyphenylacetaldehyde; 3-(3,4-Dihydroxyphenyl)pyruvate; 5-Carboxy-2-oxohept-3-enedioate; 5,6-Dihydroxyindole-2-carboxylate; 5-Carboxymethyl-2-hydroxymuconate; 3-Amino-3-(4-hydroxyphenyl)propanoate; 2-Hydroxy-5-carboxymethylmuconate semialdehyde; 4-(L-Alanin-3-yl)-2-hydroxy-cis,cis-muconate 6-semialdehyde; 5-(L-Alanin-3-yl)-2-hydroxy-cis,cis-muconate 6-semialdehyde; 4-Hydroxyphenylacetyl-CoA; 2-Hydroxy-3-(4-hydroxyphenyl)propenoate; 3,4-Dihydroxyphenylethyleneglycol; 3,4-Dihydroxymandelaldehyde; 5,6-Dihydroxyindole; Indole-5,6-quinone; 3,4-Dihydroxymandelate; 3-Methoxy-4-hydroxyphenylacetaldehyde; Homovanillate; 3-Methoxy-4-hydroxyphenylglycolaldehyde; 3-Methoxy-4-hydroxymandelate; Gentisate aldehyde; 3-Methoxytyramine; L-Metanephrine; L-Normetanephrine; 3-Hydroxyphenylacetate; 3-Methoxy-4-hydroxyphenylethyleneglycol; 4-Hydroxyphenylacetylglutamic acid; p-Hydroxyphenylacetylglycine; 2-Hydroxyhepta-2,4-dienedioate; 2-Carboxy-2,3-dihydro-5,6-dihydroxyindole; 4-Hydroxyphenylethanol; Salidroside; Stizolobate; Stizolobinate; Hordenine; 2,4-Dihydroxyhept-2-enedioate; 3,4-Dihydroxyphenylpropanoate; Cysteinyldopa; Phaeomelanin; Eumelanin; 5,6-Indolequinone-2-carboxylic acid; (R)-3-(3,4-Dihydroxyphenyl)lactate

Modules complete in this genome
  Thyroid hormone biosynthesis, tyrosine => triiodothyronine/thyroxine (M00043)
  Catecholamine biosynthesis, tyrosine => dopamine => noradrenaline => adrenaline (M00042)
  Tyrosine degradation, tyrosine => homogentisate (M00044)

Related pathways
  Citrate cycle (TCA cycle); Phenylalanine metabolism; Phenylalanine, tyrosine and tryptophan biosynthesis; Pyruvate metabolism; Butanoate metabolism
